Transport in Pseudomonas rhizosphaerae DSM 16299
Subsystem of EMBL GEMs Pseudomonas rhizosphaerae DSM 16299, a genome-scale metabolic model of Pseudomonas rhizosphaerae DSM 16299. It holds 69 reactions and 81 genes.
The model file names no subsystems; reactions are grouped by the subsystem or pathway that their identifiers have in BiGG, VMH, KEGG or MetaCyc, so a group may be only a fragment of its pathway.

1. 2 Phosphoglycolate transport inout via proton symport (2PGLYCt6)
   H+ [extracellular space] + 2-Phosphoglycolate [extracellular space] ⇌ 2-Phosphoglycolate [cytosol] + H+ [cytosol]

2. 5 Methylthio D ribose transport inout via proton symport (5MTRt2)
   5-Methylthio-D-ribose [extracellular space] + H+ [extracellular space] ⇌ 5-Methylthio-D-ribose [cytosol] + H+ [cytosol]

3. Adenosine transport in via proton symport (ADNt2)
   Adenosine [extracellular space] + H+ [extracellular space] → Adenosine [cytosol] + H+ [cytosol]
   Genes: WP_043190232.1

4. Agmatine/putrescine antiporter (periplasm) (AGMPTRCtpp)
   Putrescine [cytosol] + Agmatine [periplasm] ⇌ Agmatine [cytosol] + Putrescine [periplasm]
   Genes: WP_043186638.1

5. L-arabinose transport via ABC system (ARBabc), EC 3.6.3.17
   ATP [cytosol] + H2O [cytosol] + L-Arabinose [extracellular space] → ADP [cytosol] + L-Arabinose [cytosol] + H+ [cytosol] + Phosphate [cytosol]
   Genes: WP_043189240.1 or (WP_043189422.1 and WP_043189425.1 and WP_043189427.1)

6. L aspartate reversible transport via proton symport (ASPt2r)
   L-Aspartate [extracellular space] + H+ [extracellular space] ⇌ L-Aspartate [cytosol] + H+ [cytosol]
   Genes: WP_043191895.1

7. Beta Alanine transport in via proton symport (BALAt2r)
   Beta-Alanine [extracellular space] + H+ [extracellular space] → Beta-Alanine [cytosol] + H+ [cytosol]

8. Cadminum transport out via antiport (CD2t4)
   Cadmium [cytosol] + H+ [extracellular space] + Potassium [extracellular space] → H+ [cytosol] + Potassium [cytosol] + Cadmium [extracellular space]

9. Oligo-cellulose (6) transport via ABC system (CEL6abc)
   ATP [cytosol] + H2O [cytosol] + Cellulose (n=6 repeating units) [extracellular space] → ADP [cytosol] + H+ [cytosol] + Phosphate [cytosol] + Cellulose (n=6 repeating units) [cytosol]

10. Citrate transport in via Ca complex (CITt14)
   Calcium [extracellular space] + Citrate [extracellular space] + H+ [extracellular space] → Calcium [cytosol] + Citrate [cytosol] + H+ [cytosol]
   Genes: WP_043189761.1

11. Cobalt (Co+2) transport via diffusion (extracellular to cytoplasm) (COBALTt5)
   Co2+ [cytosol] ⇌ Co2+ [extracellular space]
   Genes: WP_043185513.1

12. Cytosine transport in via proton symport (CSNt2)
   Cytosine [extracellular space] + H+ [extracellular space] → Cytosine [cytosol] + H+ [cytosol]
   Genes: WP_043190232.1 or WP_043190349.1 or WP_043191219.1

13. Copper export via ATPase (Cut1), EC 3.6.3.4
   ATP [cytosol] + Cu2+ [cytosol] + H2O [cytosol] → ADP [cytosol] + H+ [cytosol] + Phosphate [cytosol] + Cu2+ [extracellular space]
   Genes: WP_052393375.1

14. D-alanine transport via proton symport (DALAt2r)
   D-Alanine [extracellular space] + H+ [extracellular space] ⇌ D-Alanine [cytosol] + H+ [cytosol]
   Genes: WP_043192117.1

15. Ethanolamine transport inout via proton symport (ETHAt6)
   Ethanolamine [extracellular space] + H+ [extracellular space] → Ethanolamine [cytosol] + H+ [cytosol]
   Genes: WP_043189308.1

16. Iron (II) transport via ABC system (FE2abc)
   ATP [cytosol] + H2O [cytosol] + Fe2+ [extracellular space] → ADP [cytosol] + Fe2+ [cytosol] + H+ [cytosol] + Phosphate [cytosol]
   Genes: (WP_043188749.1 and WP_043188752.1) or (WP_043187295.1 and WP_043191132.1 and WP_043193681.1)

17. Iron (III) transport via ABC system (FE3abc), EC 3.6.3.30
   ATP [cytosol] + H2O [cytosol] + Fe3+ [extracellular space] → ADP [cytosol] + Fe3+ [cytosol] + H+ [cytosol] + Phosphate [cytosol]
   Genes: WP_043188749.1 and WP_043188752.1

18. Ferric iron uptake, plasma membrane (FE3t)
   Fe3+ [extracellular space] → Fe3+ [cytosol]
   Genes: WP_043189185.1 and WP_043189187.1 and WP_043189190.1

19. D-fructose transport via PEP:Pyr PTS (FRUpts)
   Phosphoenolpyruvate [cytosol] + D-Fructose [extracellular space] → D-Fructose 1-phosphate [cytosol] + Pyruvate [cytosol]
   Genes: WP_043192881.1 and WP_043192885.1

20. Fumarate reversible transport via symport (FUMt2r)
   Fumarate [extracellular space] + H+ [extracellular space] ⇌ Fumarate [cytosol] + H+ [cytosol]
   Genes: WP_043188582.1

21. D-galactonate transport via proton symport, reversible (GALCTNt2r)
   D-Galactonate [extracellular space] + H+ [extracellular space] ⇌ D-Galactonate [cytosol] + H+ [cytosol]
   Genes: WP_043189177.1 or WP_043189491.1

22. Galactarate transport in via proton symport (GALCTRt2)
   H+ [extracellular space] + D Galactarate [extracellular space] → H+ [cytosol] + D Galactarate [cytosol]
   Genes: WP_043189572.1

23. D-galacturonate transport via proton symport, reversible (GALURt2r)
   D-Galacturonate [extracellular space] + H+ [extracellular space] ⇌ D-Galacturonate [cytosol] + H+ [cytosol]
   Genes: WP_043189491.1 or WP_084139900.1

24. D-glucuronate transport via proton symport, reversible (GLCURt2r)
   D-Glucuronate [extracellular space] + H+ [extracellular space] ⇌ D-Glucuronate [cytosol] + H+ [cytosol]
   Genes: WP_043189491.1 or WP_084139900.1

25. L-glutamine transport via ABC system (GLNabc), EC 3.6.3.21
   ATP [cytosol] + H2O [cytosol] + L-Glutamine [extracellular space] → ADP [cytosol] + L-Glutamine [cytosol] + H+ [cytosol] + Phosphate [cytosol]
   Genes: (WP_043187559.1 and WP_043191411.1 and WP_043192067.1) or (WP_043190326.1 and WP_043190329.1 and WP_043190332.1 and WP_043190336.1)

26. L-glutamate transport via ABC system (GLUabc), EC 3.6.3.21
   ATP [cytosol] + H2O [cytosol] + L-Glutamate [extracellular space] → ADP [cytosol] + L-Glutamate [cytosol] + H+ [cytosol] + Phosphate [cytosol]
   Genes: WP_043191732.1 and WP_043192069.1

27. L glutamate transport via proton symport  reversible (GLUt2r)
   L-Glutamate [extracellular space] + H+ [extracellular space] ⇌ L-Glutamate [cytosol] + H+ [cytosol]
   Genes: WP_043191895.1

28. Na+/glutamate symport (GLUt4)
   L-Glutamate [extracellular space] + Sodium [extracellular space] → L-Glutamate [cytosol] + Sodium [cytosol]
   Genes: WP_043191571.1

29. Glycine transport via ABC system (GLYabcpp)
   ATP [cytosol] + H2O [cytosol] + Glycine [periplasm] → ADP [cytosol] + Glycine [cytosol] + H+ [cytosol] + Phosphate [cytosol]
   Genes: WP_043186347.1 and WP_043186349.1 and WP_043186351.1 and WP_043186354.1

30. Glycine betaine transport via ABC system (GLYBabc)
   ATP [cytosol] + H2O [cytosol] + Glycine betaine [extracellular space] → ADP [cytosol] + Glycine betaine [cytosol] + H+ [cytosol] + Phosphate [cytosol]
   Genes: WP_043187244.1 and WP_043188184.1 and WP_043191425.1

31. Glycine betaine transport via proton symport, reversible (GLYBt2r)
   Glycine betaine [extracellular space] + H+ [extracellular space] ⇌ Glycine betaine [cytosol] + H+ [cytosol]
   Genes: WP_084139736.1

32. Glycerol-3-phosphate : phosphate antiporter (GLYC3Pt6)
   Phosphate [cytosol] + Glycerol 3-phosphate [extracellular space] → Glycerol 3-phosphate [cytosol] + Phosphate [extracellular space]
   Genes: WP_043192260.1

33. Hexadecanoate transport via proton symport (HDCAt2pp)
   H+ [periplasm] + Hexadecanoate (n-C16:0) [periplasm] → H+ [cytosol] + Hexadecanoate (n-C16:0) [cytosol]
   Genes: WP_043187985.1 or WP_043192445.1

34. Hexanesulfonate transport via ABC system (HEXSabc)
   ATP [cytosol] + H2O [cytosol] + Hexanesulfonate [extracellular space] → ADP [cytosol] + H+ [cytosol] + Phosphate [cytosol] + Hexanesulfonate [cytosol]

35. L-histidine transport via ABC system (HISabc), EC 3.6.3.21
   ATP [cytosol] + H2O [cytosol] + L-Histidine [extracellular space] → ADP [cytosol] + H+ [cytosol] + L-Histidine [cytosol] + Phosphate [cytosol]
   Genes: WP_043187262.1 and WP_043187267.1 and WP_043187269.1 and WP_043187271.1

36. L histidine reversible transport via proton symport (HISt2r)
   H+ [extracellular space] + L-Histidine [extracellular space] ⇌ H+ [cytosol] + L-Histidine [cytosol]
   Genes: WP_043186638.1

37. Ydroxyphenylacetate transport in via proton symporter (HPACt2r)
   H+ [extracellular space] + 4-Hydroxyphenylacetate [extracellular space] ⇌ H+ [cytosol] + 4-Hydroxyphenylacetate [cytosol]
   Genes: WP_043187019.1

38. L isoleucine reversible transport via proton symport (ILEt2r)
   H+ [extracellular space] + L-Isoleucine [extracellular space] ⇌ H+ [cytosol] + L-Isoleucine [cytosol]
   Genes: WP_043190615.1

39. Inosine transport in via proton symport (INSt2)
   H+ [extracellular space] + Inosine [extracellular space] → H+ [cytosol] + Inosine [cytosol]
   Genes: WP_043190232.1

40. Inositol transport in via proton symport (INSTt2)
   H+ [extracellular space] + Myo-Inositol [extracellular space] ⇌ H+ [cytosol] + Myo-Inositol [cytosol]
   Genes: WP_043188323.1

41. Potassium ABC transporter (Kabc), EC 3.6.3.12
   ATP [cytosol] + H2O [cytosol] + Potassium [extracellular space] → ADP [cytosol] + H+ [cytosol] + Potassium [cytosol] + Phosphate [cytosol]
   Genes: WP_043185694.1 and WP_043185696.1 and WP_043193234.1

42. Potassium transport via uniport (facilitated diffusion) (Kt1)
   Potassium [extracellular space] → Potassium [cytosol]
   Genes: WP_043186143.1

43. L leucine reversible transport via proton symport (LEUt2r)
   H+ [extracellular space] + L-Leucine [extracellular space] ⇌ H+ [cytosol] + L-Leucine [cytosol]
   Genes: WP_043190615.1

44. L-leucine transport in via sodium symport (LEUt4rpp)
   L-Leucine [periplasm] + Sodium [periplasm] ⇌ L-Leucine [cytosol] + Sodium [cytosol]
   Genes: WP_043190615.1

45. L LACt3 (L_LACt3)
   L-Lactate [cytosol] + H+ [extracellular space] → H+ [cytosol] + L-Lactate [extracellular space]
   Genes: WP_043187891.1

46. L lysine transport out via proton antiport reversible (LYSt3r)
   L-Lysine [cytosol] + H+ [extracellular space] → H+ [cytosol] + L-Lysine [extracellular space]
   Genes: WP_043193736.1

47. L malate reversible transport via proton symport (MALt2r)
   H+ [extracellular space] + L-Malate [extracellular space] ⇌ H+ [cytosol] + L-Malate [cytosol]
   Genes: WP_043188582.1

48. Malate transport via diffusion (periplasm to cytosol) (MALtpp)
   H+ [periplasm] + L-Malate [periplasm] ⇌ H+ [cytosol] + L-Malate [cytosol]

49. MALTHPabc
   ATP [cytosol] + H2O [cytosol] + Maltoheptaose [extracellular space] → ADP [cytosol] + H+ [cytosol] + Maltoheptaose [cytosol] + Phosphate [cytosol]

50. L-methionine transport via ABC system (METabc)
   ATP [cytosol] + H2O [cytosol] + L-Methionine [extracellular space] → ADP [cytosol] + H+ [cytosol] + L-Methionine [cytosol] + Phosphate [cytosol]
   Genes: (WP_043191791.1 and WP_043191929.1 and WP_043191931.1) or (WP_043191797.1 and WP_043191929.1 and WP_043191930.1)

51. Magnesium transport in/out via permease (no H+) (MGt5)
   Magnesium [extracellular space] → Magnesium [cytosol]
   Genes: WP_043185399.1 or WP_043185513.1 or WP_043185775.1

52. Manganese transport in via proton symport (MNt2)
   H+ [extracellular space] + Mn2+ [extracellular space] → H+ [cytosol] + Mn2+ [cytosol]
   Genes: WP_043189980.1

53. Sodium proton antiporter (H:NA is 2) (NAt3_2)
   Sodium [cytosol] + 2 H+ [extracellular space] → 2 H+ [cytosol] + Sodium [extracellular space]
   Genes: WP_043187802.1

54. Nickel transport via ABC system (NIabc), EC 3.6.3.24
   ATP [cytosol] + H2O [cytosol] + Nickel [extracellular space] → ADP [cytosol] + H+ [cytosol] + Nickel [cytosol] + Phosphate [cytosol]

55. Nitrate transport in via proton symport (NO3t2)
   H+ [extracellular space] + Nitrate [extracellular space] → H+ [cytosol] + Nitrate [cytosol]
   Genes: WP_043187982.1

56. Octadecanoate transport via proton symport (OCDCAt2pp)
   H+ [periplasm] + Octadecanoate (n-C18:0) [periplasm] → H+ [cytosol] + Octadecanoate (n-C18:0) [cytosol]
   Genes: WP_043190381.1

57. Octadecenoate transport via proton symport (OCDCEAt2pp)
   H+ [periplasm] + Octadecenoate (n-C18:1) [periplasm] → H+ [cytosol] + Octadecenoate (n-C18:1) [cytosol]
   Genes: WP_043190381.1

58. L phenylalanine reversible transport via proton symport (PHEt2r)
   H+ [extracellular space] + L-Phenylalanine [extracellular space] ⇌ H+ [cytosol] + L-Phenylalanine [cytosol]
   Genes: WP_043186638.1

59. Phosphate transport in/out via three Na+ symporter (PIt7)
   3 Sodium [extracellular space] + Phosphate [extracellular space] → 3 Sodium [cytosol] + Phosphate [cytosol]
   Genes: WP_052393277.1

60. L-proline transport via ABC system (PROabc)
   ATP [cytosol] + H2O [cytosol] + L-Proline [extracellular space] → ADP [cytosol] + H+ [cytosol] + Phosphate [cytosol] + L-Proline [cytosol]
   Genes: (WP_043187244.1 and WP_043188184.1 and WP_043191425.1) or (WP_043188184.1 and WP_043188187.1 and WP_043188190.1)

61. SKMt2
   H+ [extracellular space] + Shikimate [extracellular space] ⇌ H+ [cytosol] + Shikimate [cytosol]
   Genes: WP_043190257.1

62. Sulfate transport in via proton symport (SO4t2)
   H+ [extracellular space] + Sulfate [extracellular space] → H+ [cytosol] + Sulfate [cytosol]
   Genes: WP_043189814.1

63. Sulfur diffusion (St)
   Sulfur [extracellular space] ⇌ Sulfur [cytosol]
   Genes: none (spontaneous)

64. Trehalose transport via PEP:Pyr PTS (TREpts), EC 2.7.1.69
   Phosphoenolpyruvate [cytosol] + Trehalose [extracellular space] → Pyruvate [cytosol] + Alpha,alpha'-Trehalose 6-phosphate [cytosol]

65. L tryptophan reversible transport via proton symport (TRPt2r)
   H+ [extracellular space] + L-Tryptophan [extracellular space] ⇌ H+ [cytosol] + L-Tryptophan [cytosol]
   Genes: WP_043186638.1

66. L tyrosine reversible transport via proton symport (TYRt2r)
   H+ [extracellular space] + L-Tyrosine [extracellular space] ⇌ H+ [cytosol] + L-Tyrosine [cytosol]
   Genes: WP_043186638.1

67. Uracil transport in via proton symport (URAt2)
   H+ [extracellular space] + Uracil [extracellular space] → H+ [cytosol] + Uracil [cytosol]
   Genes: WP_043192935.1

68. L valine reversible transport via proton symport (VALt2r)
   H+ [extracellular space] + L-Valine [extracellular space] ⇌ H+ [cytosol] + L-Valine [cytosol]
   Genes: WP_043190615.1

69. Xanthine transport in via proton symport (XANt2)
   H+ [extracellular space] + Xanthine [extracellular space] → H+ [cytosol] + Xanthine [cytosol]
   Genes: WP_043189405.1